Pathway: Phenylalanine, tyrosine and tryptophan biosynthesis - Archaeoglobus fulgidus DSM 8774
KEGG pathway afg00400
Organism: Archaeoglobus fulgidus DSM 8774 (Prokaryotes > Archaea > Methanobacteriota > Archaeoglobus)
Derived from the reference map by orthology, which does not show that the pathway is active here.
Class: Metabolism > Amino acid metabolism

[Tryptophan biosynthesis, chorismate => tryptophan (module M00023, complete in this genome)]
1. Chorismate => Anthranilate. Chorismate + Ammonia <=> Anthranilate + Pyruvate + H2O (R00985, EC 4.1.3.27). Catalysed by anthranilate synthase component I: AFULGI_00018530; anthranilate synthase component II: AFULGI_00018520. Alternatively: Chorismate + L-Glutamine <=> Anthranilate + Pyruvate + L-Glutamate (R00986, EC 4.1.3.27). Catalysed by anthranilate synthase component I: AFULGI_00018530; anthranilate synthase component II: AFULGI_00018520.
2. Anthranilate <=> N-(5-Phospho-D-ribosyl)anthranilate. N-(5-Phospho-D-ribosyl)anthranilate + Diphosphate <=> Anthranilate + 5-Phospho-alpha-D-ribose 1-diphosphate (R01073, EC 2.4.2.18). Catalysed by anthranilate phosphoribosyltransferase: AFULGI_00018540.
3. N-(5-Phospho-D-ribosyl)anthranilate <=> 1-(2-Carboxyphenylamino)-1-deoxy-D-ribulose 5-phosphate (R03509, EC 5.3.1.24). Catalysed by phosphoribosylanthranilate isomerase: AFULGI_00018510.
4. 1-(2-Carboxyphenylamino)-1-deoxy-D-ribulose 5-phosphate <=> Indoleglycerol phosphate. 1-(2-Carboxyphenylamino)-1-deoxy-D-ribulose 5-phosphate <=> Indoleglycerol phosphate + CO2 + H2O (R03508, EC 4.1.1.48). Catalysed by indole-3-glycerol phosphate synthase: AFULGI_00018550.
5. Indoleglycerol phosphate <=> L-Tryptophan. L-Serine + Indoleglycerol phosphate <=> L-Tryptophan + D-Glyceraldehyde 3-phosphate + H2O (R02722, EC 4.2.1.20). Catalysed by tryptophan synthase alpha chain: AFULGI_00018490; tryptophan synthase beta chain: AFULGI_00018500; tryptophan synthase beta chain: AFULGI_00013380.

[Shikimate pathway, phosphoenolpyruvate + erythrose-4P => chorismate (module M00022, partly present)]
1. Phosphoenolpyruvate + D-Erythrose 4-phosphate => 2-Dehydro-3-deoxy-D-arabino-heptonate 7-phosphate. Reaction R01826. No gene is listed for this step.
2. 2-Dehydro-3-deoxy-D-arabino-heptonate 7-phosphate => 3-Dehydroquinate. Reaction R03083. No gene is listed for this step.
3. 3-Dehydroquinate <=> 3-Dehydroshikimate. 3-Dehydroquinate <=> 3-Dehydroshikimate + H2O (R03084, EC 4.2.1.10). Catalysed by 3-dehydroquinate dehydratase I: AFULGI_00002140.
4. 3-Dehydroshikimate <=> Shikimate. Shikimate + NADP+ <=> 3-Dehydroshikimate + NADPH + H+ (R02413, EC 1.1.1.25). Catalysed by shikimate dehydrogenase: AFULGI_00026270.
5. Shikimate => Shikimate 3-phosphate. ATP + Shikimate <=> ADP + Shikimate 3-phosphate (R02412, EC 2.7.1.71). Catalysed by shikimate kinase: AFULGI_00005290.
6. Shikimate 3-phosphate <=> 5-O-(1-Carboxyvinyl)-3-phosphoshikimate. Phosphoenolpyruvate + Shikimate 3-phosphate <=> Orthophosphate + 5-O-(1-Carboxyvinyl)-3-phosphoshikimate (R03460, EC 2.5.1.19). Catalysed by 3-phosphoshikimate 1-carboxyvinyltransferase: AFULGI_00017490.
7. 5-O-(1-Carboxyvinyl)-3-phosphoshikimate => Chorismate. 5-O-(1-Carboxyvinyl)-3-phosphoshikimate <=> Chorismate + Orthophosphate (R01714, EC 4.2.3.5). Catalysed by chorismate synthase: AFULGI_00007500.

[Further reactions]
Chorismate <=> Prephenate (R01715, EC 5.4.99.5). Catalysed by chorismate mutase / prephenate dehydratase: AFULGI_00002130.
Prephenate => Phenylpyruvate. Prephenate <=> Phenylpyruvate + H2O + CO2 (R01373, EC 4.2.1.51). Catalysed by chorismate mutase / prephenate dehydratase: AFULGI_00002130.
Phenylpyruvate <=> L-Phenylalanine. L-Phenylalanine + 2-Oxoglutarate <=> Phenylpyruvate + L-Glutamate (R00694, EC 2.6.1.1, 2.6.1.9). Catalysed by aspartate aminotransferase: AFULGI_00023990, AFULGI_00026470; histidinol-phosphate aminotransferase: AFULGI_00022660, AFULGI_00022890.
3-(4-Hydroxyphenyl)pyruvate <=> L-Tyrosine. L-Tyrosine + 2-Oxoglutarate <=> 3-(4-Hydroxyphenyl)pyruvate + L-Glutamate (R00734, EC 2.6.1.1, 2.6.1.9). Catalysed by aspartate aminotransferase: AFULGI_00023990, AFULGI_00026470; histidinol-phosphate aminotransferase: AFULGI_00022660, AFULGI_00022890.
L-Arogenate => L-Phenylalanine. L-Arogenate <=> L-Phenylalanine + H2O + CO2 (R00691, EC 4.2.1.51). Catalysed by chorismate mutase / prephenate dehydratase: AFULGI_00002130.
Indoleglycerol phosphate <=> Indole. Indoleglycerol phosphate <=> Indole + D-Glyceraldehyde 3-phosphate (R02340, EC 4.2.1.20). Catalysed by tryptophan synthase alpha chain: AFULGI_00018490; tryptophan synthase beta chain: AFULGI_00018500; tryptophan synthase beta chain: AFULGI_00013380.
Indole => L-Tryptophan. L-Serine + Indole <=> L-Tryptophan + H2O (R00674, EC 4.2.1.20). Catalysed by tryptophan synthase alpha chain: AFULGI_00018490; tryptophan synthase beta chain: AFULGI_00018500; tryptophan synthase beta chain: AFULGI_00013380.
6-Deoxy-5-ketofructose 1-phosphate + L-Aspartate 4-semialdehyde => 2-Amino-3,7-dideoxy-D-threo-hept-6-ulosonic acid. L-Aspartate 4-semialdehyde + 6-Deoxy-5-ketofructose 1-phosphate <=> 2-Amino-3,7-dideoxy-D-threo-hept-6-ulosonic acid + Hydroxypyruvaldehyde phosphate (R08568, EC 2.2.1.10). Catalysed by fructose-bisphosphate aldolase / 2-amino-3,7-dideoxy-D-threo-hept-6-ulosonate synthase: AFULGI_00001050.
2-Amino-3,7-dideoxy-D-threo-hept-6-ulosonic acid => 3-Dehydroquinate. 2-Amino-3,7-dideoxy-D-threo-hept-6-ulosonic acid + H2O + NAD+ <=> 3-Dehydroquinate + Ammonia + NADH + H+ (R08569, EC 1.4.1.24). Catalysed by 3-dehydroquinate synthase II: AFULGI_00002150.

[Modules complete in this genome]
Tryptophan biosynthesis, chorismate => tryptophan (M00023)
